S-adenosyl-L-methionine cycle II

Organism: Coccomyxa subellipsoidea C-169
Source: CsubellipsoideaCyc 1.0 (computationally predicted pathway/genome database)

Reaction steps:
1. ATP + L-methionine + H2O => phosphate + diphosphate + S-adenosyl-L-methionine (EC 2.5.1.6; S-ADENMETSYN-RXN)
   enzyme: methionine adenosyltransferase, encoded by 26819; evidence: computational
   follows step 4
2. S-adenosyl-L-methionine + a demethylated methyl acceptor => S-adenosyl-L-homocysteine + a methylated methyl acceptor + H+ (EC 2.1.1; RXN-7605)
   no enzyme is linked to this step in the database
3. S-adenosyl-L-homocysteine + H2O => L-homocysteine + adenosine (EC 3.3.1.1; ADENOSYLHOMOCYSTEINASE-RXN)
   enzyme: S-adenosylhomocysteine hydrolase, encoded by 38482; evidence: computational
4. N5-methyl--tetrahydropteroyl tri-L-glutamate + L-homocysteine => tetrahydropteroyl tri-L-glutamate + L-methionine (EC 2.1.1.14; HOMOCYSMET-RXN)
   enzyme: cobalamin-independent homocysteine transmethylase, encoded by 21995; evidence: computational

Genes (3): 26819, 38482, 21995

Identifier: PWY-5041
Synonyms: activated methyl cycle; SAM cycle
Pathway class: S-adenosyl-L-methionine cycle
Evidence: computational

Summary:
Supporting evidence for this pathway in Coccomyxa subellipsoidea C-169: This pathway is on the list of Common Viridiplantae Pathways, which includes pathways that are thought to be present in all or most Viridiplantae species including algae. 

Summary from MetaCyc:

About 20% of the L-methionine pool is used as a building block of proteins. The rest is converted to S-adenosyl-L-methionine (SAM), the major methyl donor in the cell. When SAM donates its methyl group, it is converted to S-adenosyl-L-homocysteine. This molecule can be recycled back to SAM via the S-adenosyl-L-methionine cycle, also known as the activated methyl cycle (AMC).

There are two main variations of this pathway, one found mostly in prokaryotes, while the other is found predominantly, but not exclusively, in eukaryotes (for example, it operates in Mycobacterium tuberculosis [PMID 18815415]. The main difference between the variants is the processing of S-adenosyl-L-homocysteine (SAH), the immediate product of the methylation reactions.

In the first pathway (described in S-adenosyl-L-methionine salvage I) SAH is first hydrolyzed to S-ribosyl-L-homocysteine by the MTA/SAH nucleosidase, followed by conversion to L-homocysteine by S-ribosylhomocysteine lyase. In the second pathway, which is described in S-adenosyl-L-methionine cycle II, SAH is hydrolyzed to L-homocysteine in a single step, catalyzed by S-adenosylhomocysteine hydrolase.

The cycle continues with the methylation of L-homocysteine to L-methionine using a methyl group from a methylated folate. In some organisms, including Homo sapiens, this reaction is catalyzed by a cobalamin-dependent methionine synthase (EC 2.1.1.13). In other organisms, such as Bacillus subtilis, the reaction is catalyzed by a G18NG-10711-MONOMER (EC 2.1.1.14). Yet some organisms, such as Escherichia coli and Corynebacterium glutamicum, have both enzymes, as described in the pathway L-methionine biosynthesis III. In Escherichia coli the reaction catalyzed by the B12-dependent enzyme is more than 100-fold faster than the reaction catalyzed by the B12-independent isoenzyme [PMID 15215334].

Finally, the cycle is completed with the regeneration of SAM by S-adenosylmethionine synthetase.

About S-adenosylhomocysteine hydrolase: While the reaction catalyzed by this enzyme is reversible, the equilibrium favors the synthesis of S-adenosyl-L-homocysteine. Thus the removal of the hydrolysis product L-homocysteine is critical for the continuous operation of the cycle. This is achieved by the efficient conversion of L-homocysteine to L-methionine via methionine synthase.
